Methionine Metabolism in Paracoccus alkenifer DSM 11593
Subsystem of EMBL GEMs Paracoccus alkenifer DSM 11593, a genome-scale metabolic model of Paracoccus alkenifer DSM 11593. It holds 14 reactions and 11 genes.
The model file names no subsystems; reactions are grouped by the subsystem or pathway that their identifiers have in BiGG, VMH, KEGG or MetaCyc, so a group may be only a fragment of its pathway.

1. Adenosylhomocysteinase (AHCi), EC 3.3.1.1
   S-Adenosyl-L-homocysteine + H2O <-> Adenosine + L-Homocysteine  (cytosol)
   Genes: WP_090847852.1

2. Methionine synthase (METS), EC 2.1.1.13
   5-Methyltetrahydrofolate + L-Homocysteine -> H+ + L-Methionine + 5,6,7,8-Tetrahydrofolate  (cytosol)
   Genes: WP_090844872.1 or WP_090846978.1

3. Methionine adenosyltransferase (METAT), EC 2.5.1.6
   ATP + H2O + L-Methionine -> S-Adenosyl-L-methionine + Phosphate + Diphosphate  (cytosol)
   Genes: WP_090845284.1

4. Methionine oxidation (spontaneous) (METOX1s)
   Hydrogen peroxide + L-Methionine -> H2O + L-Methionine Sulfoxide  (cytosol)
   Genes: none (spontaneous)

5. L-methionine-S-oxide reductase (METSOXR1), EC 1.8.4.14
   L-Methionine Sulfoxide + Reduced thioredoxin -> H2O + L-Methionine + Oxidized thioredoxin  (cytosol)
   Genes: (WP_090847746.1 and WP_090847882.1) or (WP_090847746.1 and WP_090847991.1)

6. Methionine oxidation 2 (spontaneous) (METOX2s)
   Hydrogen peroxide + L-Methionine -> H2O + L-methionine-R-sulfoxide  (cytosol)
   Genes: none (spontaneous)

7. L-methionine-R-sulfoxide reductase (METSOXR2), EC 1.8.4.14
   L-methionine-R-sulfoxide + Reduced thioredoxin -> H2O + L-Methionine + Oxidized thioredoxin  (cytosol)
   Genes: WP_090844754.1 or (WP_090844754.1 and WP_090847882.1) or (WP_090844754.1 and WP_090847991.1)

8. METS (METS_1), EC 2.1.1.13
   5-Methyltetrahydrofolate + L-Homocysteine -> L-Methionine + 5,6,7,8-Tetrahydrofolate  (cytosol)
   Genes: WP_090844872.1 or WP_090846978.1

9. Homoserine O trans acetylase (HSERTA), EC 2.3.1.31
   Acetyl-CoA + L-Homoserine <-> Coenzyme A + O Acetyl L homoserine  (cytosol)
   Genes: WP_090844330.1 or WP_090846611.1

10. O acetylhomoserine  thiol  lyase (AHSERL2), EC 2.5.1.49
   Hydrogen sulfide + O Acetyl L homoserine -> Acetate + H+ + L-Homocysteine  (cytosol)
   Genes: WP_090844330.1

11. Homoserine O-succinyltransferase (HSST), EC 2.3.1.46
   L-Homoserine + Succinyl-CoA -> Coenzyme A + O-Succinyl-L-homoserine  (cytosol)
   Genes: WP_090846611.1

12. O-succinylhomoserine lyase (L-cysteine) (SHSL1), EC 2.5.1.48
   L-Cysteine + O-Succinyl-L-homoserine -> L-Cystathionine + H+ + Succinate  (cytosol)
   Genes: WP_090844330.1

13. Cystathionine b-lyase (CYSTL), EC 4.4.1.8
   L-Cystathionine + H2O -> L-Homocysteine + Ammonium + Pyruvate  (cytosol)
   Genes: WP_090844330.1 or WP_090847917.1

14. O-succinylhomoserine lyase (H2S) (SHSL2r), EC 2.5.1.48
   Hydrogen sulfide + O-Succinyl-L-homoserine -> H+ + L-Homocysteine + Succinate  (cytosol)
   Genes: WP_090844330.1